Pathway: Carbon fixation pathways in prokaryotes - Candidatus Pelagisphaera phototrophica
KEGG pathway ppht00720
Organism: Candidatus Pelagisphaera phototrophica (Prokaryotes > Bacteria > Verrucomicrobiota > Pelagisphaera)
Genes are placed on KEGG's reference pathway by orthology. The organism may not use every step.
Class: Metabolism > Energy metabolism

[Reductive citrate cycle (Arnon-Buchanan cycle) (module M00173, partly present)]
1) Acetyl-CoA => Pyruvate. 2 Reduced ferredoxin + Acetyl-CoA + CO2 + 2 H+ <=> 2 Oxidized ferredoxin + Pyruvate + CoA (R01196, EC 1.2.7.11). Catalysed by 2-oxoglutarate/2-oxoacid ferredoxin oxidoreductase subunit alpha: GA004_03015; 2-oxoglutarate/2-oxoacid ferredoxin oxidoreductase subunit beta: GA004_03020.
2) Pyruvate => Phosphoenolpyruvate. ATP + Pyruvate + Orthophosphate <=> AMP + Phosphoenolpyruvate + Diphosphate (R00206, EC 2.7.9.1). Catalysed by pyruvate, orthophosphate dikinase: ppdK (GA004_12450).
3) Phosphoenolpyruvate => Oxaloacetate. Reaction R00345. No gene is listed for this step.
- Alternative to steps 2-3: Pyruvate => Oxaloacetate. ATP + Pyruvate + HCO3- <=> ADP + Orthophosphate + Oxaloacetate (R00344, EC 6.4.1.1). Catalysed by pyruvate carboxylase: GA004_11595.
4) Oxaloacetate => (S)-Malate. (S)-Malate + NAD+ <=> Oxaloacetate + NADH + H+ (R00342, EC 1.1.1.37). Catalysed by malate dehydrogenase: GA004_02870.
5) (S)-Malate <=> Fumarate. (S)-Malate <=> Fumarate + H2O (R01082, EC 4.2.1.2). Catalysed by fumarate hydratase, class I: GA004_06065.
6) Fumarate <=> Succinate. Quinone + Succinate <=> Hydroquinone + Fumarate (R02164, EC 1.3.5.1). Catalysed by succinate dehydrogenase flavoprotein subunit: GA004_01220; succinate dehydrogenase iron-sulfur subunit: GA004_01215; succinate dehydrogenase cytochrome b subunit: GA004_01225.
7) Succinate => Succinyl-CoA. ATP + Succinate + CoA <=> ADP + Orthophosphate + Succinyl-CoA (R00405, EC 6.2.1.5). Catalysed by succinyl-CoA synthetase alpha subunit: sucD (GA004_02625); succinyl-CoA synthetase beta subunit: sucC (GA004_02620).
8) Succinyl-CoA => 2-Oxoglutarate. 2 Reduced ferredoxin + Succinyl-CoA + CO2 + 2 H+ <=> 2 Oxidized ferredoxin + 2-Oxoglutarate + CoA (R01197, EC 1.2.7.11, 1.2.7.3). Catalysed by 2-oxoglutarate/2-oxoacid ferredoxin oxidoreductase subunit alpha: GA004_03015; 2-oxoglutarate/2-oxoacid ferredoxin oxidoreductase subunit beta: GA004_03020.
9) 2-Oxoglutarate => Isocitrate. Isocitrate + NADP+ <=> 2-Oxoglutarate + CO2 + NADPH + H+ (R00267, EC 1.1.1.42). Catalysed by isocitrate dehydrogenase: GA004_17350.
10) Isocitrate => cis-Aconitate. Isocitrate <=> cis-Aconitate + H2O (R01900, EC 4.2.1.3). Catalysed by aconitate hydratase 2 / 2-methylisocitrate dehydratase: GA004_14665.
11) cis-Aconitate => Citrate. Citrate <=> cis-Aconitate + H2O (R01325, EC 4.2.1.3). Catalysed by aconitate hydratase 2 / 2-methylisocitrate dehydratase: GA004_14665.
12) Citrate => (3S)-Citryl-CoA. Reaction R01322. No gene is listed for this step.
13) (3S)-Citryl-CoA => Oxaloacetate + Acetyl-CoA. Reaction R00354. No gene is listed for this step.

[Further reactions]
- Acetyl-CoA => Malonyl-CoA. ATP + Acetyl-CoA + HCO3- <=> ADP + Orthophosphate + Malonyl-CoA (R00742, EC 6.4.1.2). Catalysed by acetyl-CoA carboxylase, biotin carboxylase subunit: accC (GA004_17875); acetyl-CoA carboxylase carboxyl transferase subunit alpha: GA004_08970; acetyl-CoA carboxylase carboxyl transferase subunit beta: accD (GA004_08315); acetyl-CoA carboxylase biotin carboxyl carrier protein: accB (GA004_17870).
- 10-Formyltetrahydrofolate => 5,10-Methenyltetrahydrofolate. 5,10-Methenyltetrahydrofolate + H2O <=> 10-Formyltetrahydrofolate + H+ (R01655, EC 3.5.4.9). Catalysed by methylenetetrahydrofolate dehydrogenase (NADP+) / methenyltetrahydrofolate cyclohydrolase: folD (GA004_06395).
- 5,10-Methenyltetrahydrofolate => 5,10-Methylenetetrahydrofolate. 5,10-Methylenetetrahydrofolate + NADP+ <=> 5,10-Methenyltetrahydrofolate + NADPH (R01220, EC 1.5.1.5). Catalysed by methylenetetrahydrofolate dehydrogenase (NADP+) / methenyltetrahydrofolate cyclohydrolase: folD.
- 5,10-Methylenetetrahydrofolate => 5-Methyltetrahydrofolate. 5-Methyltetrahydrofolate + NAD+ <=> 5,10-Methylenetetrahydrofolate + NADH + H+ (R07168, EC 1.5.1.54). Catalysed by methylenetetrahydrofolate reductase (NADH): metF (GA004_10555).
- Acetyl-CoA <=> Acetyl phosphate. Acetyl-CoA + Orthophosphate <=> CoA + Acetyl phosphate (R00230, EC 2.3.1.8). Catalysed by phosphate acetyltransferase: GA004_06825.
- Acetate => Acetyl-CoA. ATP + Acetate + CoA <=> AMP + Diphosphate + Acetyl-CoA (R00235, EC 6.2.1.1). Catalysed by acetyl-CoA synthetase: acs (GA004_09260).
